1,6-anhydro-N-acetylmuramate degradation in Bordetella genomosp. 13

Class: Amino-sugar metabolism. Proteins placed by automatic annotation (unreviewed entries).

Member: anhydro-N-acetylmuramic acid kinase (EC 2.7.1.170). Genes: anmK (CAL15_20800, A0A1W6ZIC0)
  1,6-anhydro-N-acetyl-beta-muramate + ATP + H2O = N-acetyl-D-muramate 6-phosphate + ADP + H(+) [RHEA:24952]
